# Cysteine and methionine metabolism - Bacteroides hominis Tbg-22
KEGG pathway bhom00270
Organism: Bacteroides hominis Tbg-22
The steps and any description are KEGG's general ones. This genome's genes are matched to them by orthology.
Only part of this genome's gene assignments is listed here.
Class: Metabolism > Amino acid metabolism

## Methionine degradation (module M00035, partly present)
Step 1: L-Methionine => S-Adenosyl-L-methionine. Orthophosphate + Diphosphate + S-Adenosyl-L-methionine <=> ATP + L-Methionine + H2O (R00177, EC 2.5.1.6). Catalysed by S-adenosylmethionine synthetase: metK (OXB14_003885).
Step 2: S-Adenosyl-L-methionine => S-Adenosyl-L-homocysteine. Reaction R04858.
Step 3: S-Adenosyl-L-homocysteine => L-Homocysteine. S-Adenosyl-L-homocysteine + H2O <=> Adenosine + L-Homocysteine (R00192, EC 3.13.2.1). Catalysed by adenosylhomocysteinase: ahcY (OXB14_002770).
Step 4: L-Serine + L-Homocysteine => L-Cystathionine. Reaction R01290.

## Further reactions
* L-Aspartate => 4-Phospho-L-aspartate. ATP + L-Aspartate <=> ADP + 4-Phospho-L-aspartate (R00480, EC 2.7.2.4). Catalysed by bifunctional aspartokinase / homoserine dehydrogenase 1: thrA (OXB14_006170).
* L-Aspartate 4-semialdehyde <=> L-Homoserine. L-Homoserine + NAD+ <=> L-Aspartate 4-semialdehyde + NADH + H+ (R01773, EC 1.1.1.3). Catalysed by bifunctional aspartokinase / homoserine dehydrogenase 1: thrA.
* L-Aspartate 4-semialdehyde <=> L-Homoserine. L-Homoserine + NADP+ <=> L-Aspartate 4-semialdehyde + NADPH + H+ (R01775, EC 1.1.1.3). Catalysed by bifunctional aspartokinase / homoserine dehydrogenase 1: thrA.
* O-Phospho-L-serine <=> 3-Phosphonooxypyruvate. O-Phospho-L-serine + 2-Oxoglutarate <=> 3-Phosphonooxypyruvate + L-Glutamate (R04173, EC 2.6.1.52). Catalysed by phosphoserine aminotransferase: serC (OXB14_012065).
